A KEGG organism pathway
Organism: Rhizobiales bacterium NRL2 (Prokaryotes > Bacteria > Alphaproteobacteria > unclassified Rhizobiales)
The steps and any description are KEGG's general ones. This genome's genes are matched to them by orthology.

Reaction sequence 1
1) Pyruvate + Thiamin diphosphate => 2-(alpha-Hydroxyethyl)thiamine diphosphate. Pyruvate + Thiamin diphosphate <=> 2-(alpha-Hydroxyethyl)thiamine diphosphate + CO2 (R00014, EC 1.2.4.1). Catalysed by pyruvate dehydrogenase E1 component subunit alpha: TEF_09650, TEF_13455; pyruvate dehydrogenase E1 component subunit beta: TEF_13460, TEF_09655; pyruvate dehydrogenase E1 component: TEF_09080.
2) 2-(alpha-Hydroxyethyl)thiamine diphosphate + Enzyme N6-(lipoyl)lysine <=> [Dihydrolipoyllysine-residue acetyltransferase] S-acetyldihydrolipoyllysine + Thiamin diphosphate (R03270, EC 1.2.4.1). Catalysed by pyruvate dehydrogenase E1 component subunit alpha: TEF_09650, TEF_13455; pyruvate dehydrogenase E1 component subunit beta: TEF_13460, TEF_09655; pyruvate dehydrogenase E1 component: TEF_09080.
3) [Dihydrolipoyllysine-residue acetyltransferase] S-acetyldihydrolipoyllysine <=> Acetyl-CoA + Enzyme N6-(dihydrolipoyl)lysine. Acetyl-CoA + Enzyme N6-(dihydrolipoyl)lysine <=> CoA + [Dihydrolipoyllysine-residue acetyltransferase] S-acetyldihydrolipoyllysine (R02569, EC 2.3.1.12). Catalysed by pyruvate dehydrogenase E2 component (dihydrolipoyllysine-residue acetyltransferase): TEF_13465, TEF_09660.
- Alternative to steps 1-3: Pyruvate => Acetyl-CoA. Pyruvate + CoA + NAD+ <=> Acetyl-CoA + CO2 + NADH + H+ (R00209, EC 1.2.1.104). Catalysed by pyruvate dehydrogenase E1 component subunit alpha: TEF_09650, TEF_13455; pyruvate dehydrogenase E1 component subunit beta: TEF_13460, TEF_09655; pyruvate dehydrogenase E1 component: TEF_09080; dihydrolipoyl dehydrogenase: TEF_09665, TEF_19580; pyruvate dehydrogenase E2 component (dihydrolipoyllysine-residue acetyltransferase): TEF_13465, TEF_09660. Alternatively: 2 Reduced ferredoxin + Acetyl-CoA + CO2 + 2 H+ <=> 2 Oxidized ferredoxin + Pyruvate + CoA (R01196, EC 1.2.7.11). Catalysed by 2-oxoglutarate/2-oxoacid ferredoxin oxidoreductase subunit alpha: TEF_16165; 2-oxoglutarate/2-oxoacid ferredoxin oxidoreductase subunit beta: TEF_16160.
4) Enzyme N6-(dihydrolipoyl)lysine <=> Enzyme N6-(lipoyl)lysine. Enzyme N6-(dihydrolipoyl)lysine + NAD+ <=> Enzyme N6-(lipoyl)lysine + NADH + H+ (R07618, EC 1.8.1.4). Catalysed by dihydrolipoyl dehydrogenase: TEF_09665, TEF_19580.

Reaction sequence 2
1) Acetyl-CoA <=> Acetyl phosphate. Acetyl-CoA + Orthophosphate <=> CoA + Acetyl phosphate (R00230, EC 2.3.1.8). Catalysed by phosphate acetyltransferase: TEF_16485.
2) Acetyl phosphate <=> Acetate. ATP + Acetate <=> ADP + Acetyl phosphate (R00315, EC 2.7.2.1). Catalysed by acetate kinase: TEF_16480, TEF_02865, TEF_15835.

Reaction sequence 3
1) (S)-Malate <=> Pyruvate + CO2. (S)-Malate + NADP+ <=> Pyruvate + CO2 + NADPH + H+ (R00216, EC 1.1.1.40). Catalysed by malate dehydrogenase (oxaloacetate-decarboxylating)(NADP+): TEF_07535, TEF_04495.
2) Pyruvate <=> Phosphoenolpyruvate. ATP + Pyruvate + Orthophosphate <=> AMP + Phosphoenolpyruvate + Diphosphate (R00206, EC 2.7.9.1). Catalysed by pyruvate, orthophosphate dikinase: TEF_03435.

Further reactions
- Oxaloacetate <=> (S)-Malate. (S)-Malate + NAD+ <=> Oxaloacetate + NADH + H+ (R00342, EC 1.1.1.37). Catalysed by malate dehydrogenase: TEF_19555.
- Phosphoenolpyruvate => Pyruvate. ATP + Pyruvate <=> ADP + Phosphoenolpyruvate (R00200, EC 2.7.1.40). Catalysed by pyruvate kinase: TEF_18150.
- Acetyl phosphate => Acetate. Acetyl phosphate + H2O <=> Acetate + Orthophosphate (R00317, EC 3.6.1.7). Catalysed by acylphosphatase: TEF_05545.
- Acetate <=> Acetyl-CoA. ATP + Acetate + CoA <=> ADP + Acetyl-CoA + Orthophosphate (R00229, EC 6.2.1.13). Catalysed by acetate---CoA ligase (ADP-forming): TEF_20790, TEF_08140.
- Acetate <=> Acetyl adenylate. ATP + Acetate <=> Diphosphate + Acetyl adenylate (R00316, EC 6.2.1.1). Catalysed by acetyl-CoA synthetase: TEF_09515, TEF_01320, TEF_01590.
- Acetyl adenylate <=> Acetyl-CoA. Acetyl adenylate + CoA <=> AMP + Acetyl-CoA (R00236, EC 6.2.1.1). Catalysed by acetyl-CoA synthetase: TEF_09515, TEF_01320, TEF_01590.
- Acetyl-CoA => Acetoacetyl-CoA. 2 Acetyl-CoA <=> CoA + Acetoacetyl-CoA (R00238, EC 2.3.1.16, 2.3.1.9). Catalysed by acetyl-CoA C-acetyltransferase: TEF_18780, TEF_02180, TEF_06685, TEF_02245, TEF_07440, TEF_05470, TEF_01280, TEF_08495, TEF_04130, TEF_13445, TEF_15875.
- Pyruvate => Oxaloacetate. ATP + Pyruvate + HCO3- <=> ADP + Orthophosphate + Oxaloacetate (R00344, EC 6.4.1.1). Catalysed by pyruvate carboxylase: TEF_05140.
- Pyruvate => Acetate. Pyruvate + Ubiquinone + H2O <=> Acetate + Ubiquinol + CO2 (R03145, EC 1.2.5.1). Catalysed by pyruvate dehydrogenase (quinone): TEF_11750, TEF_14750.
- Acetyl-CoA => Malonyl-CoA. ATP + Acetyl-CoA + HCO3- <=> ADP + Orthophosphate + Malonyl-CoA (R00742, EC 6.4.1.2). Catalysed by acetyl-CoA carboxylase, biotin carboxylase subunit: TEF_12385; acetyl-CoA carboxylase carboxyl transferase subunit alpha: TEF_21355; acetyl-CoA carboxylase carboxyl transferase subunit beta: TEF_05175; acetyl-CoA carboxylase biotin carboxyl carrier protein: TEF_20695, TEF_18495, TEF_12390.
- Acetyl-CoA => alpha-Isopropylmalate. alpha-Isopropylmalate + CoA <=> Acetyl-CoA + 3-Methyl-2-oxobutanoic acid + H2O (R01213, EC 2.3.3.13). Catalysed by 2-isopropylmalate synthase: TEF_21125, TEF_11205.
- (R)-Lactate => Pyruvate. (R)-Lactate + 2 Ferricytochrome c <=> Pyruvate + 2 Ferrocytochrome c + 2 H+ (R00197, EC 1.1.2.4). Catalysed by D-lactate dehydrogenase (cytochrome): TEF_02320.
- Oxaloacetate <=> Phosphoenolpyruvate. ATP + Oxaloacetate <=> ADP + Phosphoenolpyruvate + CO2 (R00341, EC 4.1.1.49). Catalysed by phosphoenolpyruvate carboxykinase (ATP): TEF_04300.
- Phosphoenolpyruvate => Pyruvate. Nucleoside triphosphate + Pyruvate <=> NDP + Phosphoenolpyruvate (R02320, EC 2.7.1.40). Catalysed by pyruvate kinase: TEF_18150.
- (S)-Malate <=> Fumarate. (S)-Malate <=> Fumarate + H2O (R01082, EC 4.2.1.2). Catalysed by fumarate hydratase, class I: TEF_07455; fumarate hydratase, class II: TEF_12945.
- Acetaldehyde <=> Acetate. Acetaldehyde + NAD+ + H2O <=> Acetate + NADH + H+ (R00710, EC 1.2.1.3). Catalysed by aldehyde dehydrogenase (NAD+): TEF_07425.
- Ethanol <=> Acetaldehyde. Ethanol + NAD+ <=> Acetaldehyde + NADH + H+ (R00754, EC 1.1.1.1). Catalysed by S-(hydroxymethyl)glutathione dehydrogenase / alcohol dehydrogenase: TEF_06635, TEF_01790; alcohol dehydrogenase, propanol-preferring: TEF_00540, TEF_08170, TEF_15150.
- (R)-S-Lactoylglutathione => (R)-Lactate. (R)-S-Lactoylglutathione + H2O <=> Glutathione + (R)-Lactate (R01736, EC 3.1.2.6). Catalysed by hydroxyacylglutathione hydrolase: TEF_06875, TEF_17655, TEF_19510.
- (R)-Lactaldehyde <=> Methylglyoxal. (R)-Lactaldehyde + NAD+ <=> Methylglyoxal + NADH + H+ (R02527, EC 1.1.1.79). Catalysed by glyoxylate/hydroxypyruvate reductase: TEF_04765.
- (R)-S-Lactoylglutathione <=> Methylglyoxal. (R)-S-Lactoylglutathione <=> Glutathione + Methylglyoxal (R02530, EC 4.4.1.5). Catalysed by lactoylglutathione lyase: TEF_11040.

Compounds on the reference map, across all species
Pyruvate; Acetyl-CoA; Acetate; Oxaloacetate; Succinate; Formate; Thiamin diphosphate; Phosphoenolpyruvate; Malonyl-CoA; Acetaldehyde; Fumarate; (S)-Malate; (S)-Lactate; Acetyl phosphate; (R)-Lactate; Acetoacetyl-CoA; (S)-Lactaldehyde; Ethanol; Methylglyoxal; (R)-Lactaldehyde; (R)-2-Hydroxybutane-1,2,4-tricarboxylate; (R)-2-Ethylmalate; alpha-Isopropylmalate; Acetylenedicarboxylate; (R)-S-Lactoylglutathione; 2-Hydroxyethylenedicarboxylate; 2-(alpha-Hydroxyethyl)thiamine diphosphate; Acetyl adenylate; 2-Propylmalate; Enzyme N6-(lipoyl)lysine; Enzyme N6-(dihydrolipoyl)lysine; [Dihydrolipoyllysine-residue acetyltransferase] S-acetyldihydrolipoyllysine

This pathway is Pyruvate metabolism - Rhizobiales bacterium NRL2.
KEGG pathway rbm00620
Class: Metabolism > Carbohydrate metabolism

Modules complete in this genome
- Phosphate acetyltransferase-acetate kinase pathway, acetyl-CoA => acetate (M00579)
- Pyruvate oxidation, pyruvate => acetyl-CoA (M00307)
- CAM (Crassulacean acid metabolism), light (M00169)

Related pathways
- Glycolysis / Gluconeogenesis; Citrate cycle (TCA cycle); Fatty acid biosynthesis; Alanine, aspartate and glutamate metabolism; Glycine, serine and threonine metabolism; Valine, leucine and isoleucine biosynthesis; Lysine biosynthesis; Glyoxylate and dicarboxylate metabolism; Propanoate metabolism; Butanoate metabolism; Nicotinate and nicotinamide metabolism
